Organism: Aulographum hederae CBS 113979. Proteins placed by automatic annotation (unreviewed entries).

Sub-pathway: glutathione from L-cysteine and L-glutamate
Step 1 of 2: glutamate--cysteine ligase (EC 6.3.2.2). Genes: K402DRAFT_440150 (A0A6G1GL97)
  L-cysteine + L-glutamate + ATP = gamma-L-glutamyl-L-cysteine + ADP + phosphate + H(+) [RHEA:13285]
Step 2 of 2: glutathione synthase (EC 6.3.2.3). Genes: K402DRAFT_406882 (A0A6G1GR19)
  gamma-L-glutamyl-L-cysteine + glycine + ATP = glutathione + ADP + phosphate + H(+) [RHEA:13557]

Not placed at a step:
Other members. Genes: K402DRAFT_338965 (A0A6G1GQE6)

Pathway: glutathione biosynthesis (sulfur metabolism) in Aulographum hederae CBS 113979.
